2758443.3 (emmamglass/ProbioticsAndWomensHealth): Xylene degradation
Organism: Mixta mediterraneensis
4 reactions and 1 gene.
The model file names no subsystems; reactions are grouped by the subsystem or pathway that their identifiers have in BiGG, VMH, KEGG or MetaCyc, so a group may be only a fragment of its pathway.
Gene identifiers with a prefix, such as alb:AEB_P2435, appear to be sequence matches in KEGG and can belong to other species.

1. rxn03603 (rxn03603_c), EC 1.14.12.-
   Toluate + NADPH + O2 + H+ => 4-Methylcyclohexa-3,5-diene-1,2-cis-diol-1-carboxylic acid + NADP  (cytosol)
   Genes: alb:AEB_P2435

2. rxn03728 (rxn03728_c), EC 1.14.12.-
   o-Toluate + NADH + O2 + H+ => 1,2-Dihydroxy-6-methylcyclohexa-3,5-dienecarboxylate + NAD  (cytosol)
   Genes: alb:AEB_P2435

3. benzoate 1,2-dioxygenase (rxn03602_c), EC 1.14.12.-
   NADH + O2 + H+ + Toluate => 4-Methylcyclohexa-3,5-diene-1,2-cis-diol-1-carboxylic acid + NAD  (cytosol)
   Genes: alb:AEB_P2435

4. benzoate 1,2-dioxygenase (rxn03936_c), EC 1.14.12.-
   m-toluate + NADH + O2 + H+ => 1,2-Dihydroxy-3-methylcyclohexa-3,5-dienecarboxylate + NAD  (cytosol)
   Genes: alb:AEB_P2435